# Lipoic acid metabolism - Paracrocinitomix mangrovi
KEGG pathway crm00785
Organism: Paracrocinitomix mangrovi (Prokaryotes > Bacteria > Bacteroidota > Paracrocinitomix)
Derived from the reference map by orthology, which does not show that the pathway is active here.
Class: Metabolism > Metabolism of cofactors and vitamins

## Pyruvate oxidation, pyruvate => acetyl-CoA (module M00307, complete in this genome)
(1) Pyruvate + Thiamin diphosphate => 2-(alpha-Hydroxyethyl)thiamine diphosphate. Pyruvate + Thiamin diphosphate <=> 2-(alpha-Hydroxyethyl)thiamine diphosphate + CO2 (R00014, EC 1.2.4.1). Catalysed by pyruvate dehydrogenase E1 component subunit alpha: pdhA (K6119_06860); pyruvate dehydrogenase E1 component subunit beta: K6119_14380.
(2) 2-(alpha-Hydroxyethyl)thiamine diphosphate + Enzyme N6-(lipoyl)lysine <=> [Dihydrolipoyllysine-residue acetyltransferase] S-acetyldihydrolipoyllysine + Thiamin diphosphate (R03270, EC 1.2.4.1). Catalysed by pyruvate dehydrogenase E1 component subunit alpha: pdhA; pyruvate dehydrogenase E1 component subunit beta: K6119_14380.
(3) [Dihydrolipoyllysine-residue acetyltransferase] S-acetyldihydrolipoyllysine => Acetyl-CoA + Enzyme N6-(dihydrolipoyl)lysine. Acetyl-CoA + Enzyme N6-(dihydrolipoyl)lysine <=> CoA + [Dihydrolipoyllysine-residue acetyltransferase] S-acetyldihydrolipoyllysine (R02569, EC 2.3.1.12). Catalysed by pyruvate dehydrogenase E2 component (dihydrolipoyllysine-residue acetyltransferase): K6119_06865.
* Alternative to steps 1-3: Pyruvate => Acetyl-CoA. Pyruvate + CoA + NAD+ <=> Acetyl-CoA + CO2 + NADH + H+ (R00209, EC 1.2.1.104). Catalysed by pyruvate dehydrogenase E1 component subunit alpha: pdhA; pyruvate dehydrogenase E1 component subunit beta: K6119_14380; dihydrolipoyl dehydrogenase: K6119_00205, lpdA (K6119_00985), lpdA (K6119_05920); pyruvate dehydrogenase E2 component (dihydrolipoyllysine-residue acetyltransferase): K6119_06865.
(4) Enzyme N6-(dihydrolipoyl)lysine <=> Enzyme N6-(lipoyl)lysine. Enzyme N6-(dihydrolipoyl)lysine + NAD+ <=> Enzyme N6-(lipoyl)lysine + NADH + H+ (R07618, EC 1.8.1.4). Catalysed by dihydrolipoyl dehydrogenase: K6119_00205, lpdA.

## Lipoic acid biosynthesis, plants and bacteria, octanoyl-ACP => dihydrolipoyl-E2/H (module M00881, complete in this genome)
(1) Octanoyl-[acp] => [Lipoyl-carrier protein E2]-N6-octanoyl-L-lysine. Octanoyl-[acp] + Lipoyl-carrier protein E2 <=> [Lipoyl-carrier protein E2]-N6-octanoyl-L-lysine + Acyl-carrier protein (R12427, EC 2.3.1.181). Catalysed by lipoyl(octanoyl) transferase: lipB (K6119_12700).
(2) [Lipoyl-carrier protein E2]-N6-octanoyl-L-lysine => Enzyme N6-(dihydrolipoyl)lysine. [Lipoyl-carrier protein E2]-N6-octanoyl-L-lysine + [Fe-S] cluster scaffold protein carrying a [4Fe-4S]2+ cluster + 2 S-Adenosyl-L-methionine + 2 Reduced [2Fe-2S] ferredoxin + 8 H+ <=> Enzyme N6-(dihydrolipoyl)lysine + [Fe-S] cluster scaffold protein + 2 Hydrogen sulfide + 4 Fe2+ + 2 L-Methionine + 2 5'-Deoxyadenosine + 2 Oxidized [2Fe-2S] ferredoxin (R12423, EC 2.8.1.8). Catalysed by lipoyl synthase: lipA (K6119_18540).
(3) From the substrate of step 1: Octanoyl-[acp] => [Glycine cleavage system H]-N6-octanoyl-L-lysine. Octanoyl-[acp] + Glycine cleavage system H <=> [Glycine cleavage system H]-N6-octanoyl-L-lysine + Acyl-carrier protein (R12428, EC 2.3.1.181). Catalysed by lipoyl(octanoyl) transferase: lipB.
(4) [Glycine cleavage system H]-N6-octanoyl-L-lysine => Dihydrolipoylprotein. [Glycine cleavage system H]-N6-octanoyl-L-lysine + [Fe-S] cluster scaffold protein carrying a [4Fe-4S]2+ cluster + 2 S-Adenosyl-L-methionine + 2 Reduced [2Fe-2S] ferredoxin + 8 H+ <=> Dihydrolipoylprotein + [Fe-S] cluster scaffold protein + 2 Hydrogen sulfide + 4 Fe2+ + 2 L-Methionine + 2 5'-Deoxyadenosine + 2 Oxidized [2Fe-2S] ferredoxin (R12424, EC 2.8.1.8). Catalysed by lipoyl synthase: lipA.

## Glycine cleavage system (module M00621, complete in this genome)
(1) Glycine + Lipoylprotein <=> [Protein]-S8-aminomethyldihydrolipoyllysine + CO2 (R03425, EC 1.4.4.2). Catalysed by glycine cleavage system P protein (glycine dehydrogenase): gcvP (K6119_11740).
(2) [Protein]-S8-aminomethyldihydrolipoyllysine + Tetrahydrofolate <=> Dihydrolipoylprotein + 5,10-Methylenetetrahydrofolate + Ammonia (R04125, EC 2.1.2.10). Catalysed by glycine cleavage system T protein (aminomethyltransferase): gcvT (K6119_04050).
(3) Dihydrolipoylprotein <=> Lipoylprotein. Dihydrolipoylprotein + NAD+ <=> Lipoylprotein + NADH + H+ (R03815, EC 1.8.1.4). Catalysed by dihydrolipoyl dehydrogenase: K6119_00205, lpdA.
(4) From the substrate of step 2: Glycine + Tetrahydrofolate => Ammonia + 5,10-Methylenetetrahydrofolate. Glycine + Tetrahydrofolate + NAD+ <=> 5,10-Methylenetetrahydrofolate + Ammonia + CO2 + NADH + H+ (R01221, EC 1.4.1.27). Catalysed by glycine cleavage system P protein (glycine dehydrogenase): gcvP; dihydrolipoyl dehydrogenase: K6119_00205, lpdA; glycine cleavage system T protein (aminomethyltransferase): gcvT; glycine cleavage system H protein: gcvH (K6119_07780).

## Further reactions
* 2-Oxoglutarate + Thiamin diphosphate => 3-Carboxy-1-hydroxypropyl-ThPP. 2-Oxoglutarate + Thiamin diphosphate <=> 3-Carboxy-1-hydroxypropyl-ThPP + CO2 (R00621, EC 1.2.4.2). Catalysed by 2-oxoglutarate dehydrogenase E1 component: K6119_13950.
* 3-Carboxy-1-hydroxypropyl-ThPP + Enzyme N6-(lipoyl)lysine <=> [Dihydrolipoyllysine-residue succinyltransferase] S-succinyldihydrolipoyllysine + Thiamin diphosphate (R03316, EC 1.2.4.2). Catalysed by 2-oxoglutarate dehydrogenase E1 component: K6119_13950.
* Links Thiamin diphosphate + 3-Methyl-2-oxobutanoic acid and 2-Methyl-1-hydroxypropyl-ThPP. 3-Methyl-2-oxobutanoic acid + Thiamin diphosphate <=> 2-Methyl-1-hydroxypropyl-ThPP + CO2 (R07599, EC 1.2.4.4). Catalysed by 2-oxoisovalerate dehydrogenase E1 component: K6119_00135, K6119_16545.
* Links 2-Methyl-1-hydroxypropyl-ThPP + Enzyme N6-(lipoyl)lysine and Thiamin diphosphate + [Dihydrolipoyllysine-residue (2-methylpropanoyl)transferase] S-(2-methylpropanoyl)dihydrolipoyllysine. 2-Methyl-1-hydroxypropyl-ThPP + Enzyme N6-(lipoyl)lysine <=> [Dihydrolipoyllysine-residue (2-methylpropanoyl)transferase] S-(2-methylpropanoyl)dihydrolipoyllysine + Thiamin diphosphate (R07600, EC 1.2.4.4). Catalysed by 2-oxoisovalerate dehydrogenase E1 component: K6119_00135, K6119_16545.
* Links Thiamin diphosphate + 4-Methyl-2-oxopentanoate and 3-Methyl-1-hydroxybutyl-ThPP. 4-Methyl-2-oxopentanoate + Thiamin diphosphate <=> 3-Methyl-1-hydroxybutyl-ThPP + CO2 (R07601, EC 1.2.4.4). Catalysed by 2-oxoisovalerate dehydrogenase E1 component: K6119_00135, K6119_16545.
* Links 3-Methyl-1-hydroxybutyl-ThPP + Enzyme N6-(lipoyl)lysine and Thiamin diphosphate + [Dihydrolipoyllysine-residue (2-methylpropanoyl)transferase] S-(3-methylbutanoyl)dihydrolipoyllysine. 3-Methyl-1-hydroxybutyl-ThPP + Enzyme N6-(lipoyl)lysine <=> [Dihydrolipoyllysine-residue (2-methylpropanoyl)transferase] S-(3-methylbutanoyl)dihydrolipoyllysine + Thiamin diphosphate (R07602, EC 1.2.4.4). Catalysed by 2-oxoisovalerate dehydrogenase E1 component: K6119_00135, K6119_16545.
* Links Thiamin diphosphate + (S)-3-Methyl-2-oxopentanoic acid and 2-Methyl-1-hydroxybutyl-ThPP. (S)-3-Methyl-2-oxopentanoic acid + Thiamin diphosphate <=> 2-Methyl-1-hydroxybutyl-ThPP + CO2 (R07603, EC 1.2.4.4). Catalysed by 2-oxoisovalerate dehydrogenase E1 component: K6119_00135, K6119_16545.
* Links 2-Methyl-1-hydroxybutyl-ThPP + Enzyme N6-(lipoyl)lysine and Thiamin diphosphate + [Dihydrolipoyllysine-residue (2-methylpropanoyl)transferase] S-(2-methylbutanoyl)dihydrolipoyllysine. 2-Methyl-1-hydroxybutyl-ThPP + Enzyme N6-(lipoyl)lysine <=> [Dihydrolipoyllysine-residue (2-methylpropanoyl)transferase] S-(2-methylbutanoyl)dihydrolipoyllysine + Thiamin diphosphate (R07604, EC 1.2.4.4). Catalysed by 2-oxoisovalerate dehydrogenase E1 component: K6119_00135, K6119_16545.
* [Dihydrolipoyllysine-residue succinyltransferase] S-glutaryldihydrolipoyllysine => Enzyme N6-(dihydrolipoyl)lysine + Glutaryl-CoA. Glutaryl-CoA + Enzyme N6-(dihydrolipoyl)lysine <=> CoA + [Dihydrolipoyllysine-residue succinyltransferase] S-glutaryldihydrolipoyllysine (R02571, EC 2.3.1.61). Catalysed by 2-oxoglutarate dehydrogenase E2 component (dihydrolipoamide succinyltransferase): K6119_06005, odhB (K6119_13955).
* [Dihydrolipoyllysine-residue succinyltransferase] S-succinyldihydrolipoyllysine => Succinyl-CoA + Enzyme N6-(dihydrolipoyl)lysine. Succinyl-CoA + Enzyme N6-(dihydrolipoyl)lysine <=> CoA + [Dihydrolipoyllysine-residue succinyltransferase] S-succinyldihydrolipoyllysine (R02570, EC 2.3.1.61). Catalysed by 2-oxoglutarate dehydrogenase E2 component (dihydrolipoamide succinyltransferase): K6119_06005, odhB.

## Modules complete in this genome
* Glycine cleavage system (M00621)
* Pyruvate oxidation, pyruvate => acetyl-CoA (M00307)
* Lipoic acid biosynthesis, plants and bacteria, octanoyl-ACP => dihydrolipoyl-E2/H (M00881)
